Protein biosynthesis > translation initiation > Pre-Initiation Complex (PIC) module > eIF3 mRNA-to-PIC binding complex > component eIF3i
Cenchrus purpureus, MapMan bin assignment (PLAZA 5.0)

Identifier: 17.4.1.3.9
Parent bin: Protein biosynthesis > translation initiation > Pre-Initiation Complex (PIC) module > eIF3 mRNA-to-PIC binding complex

Genes assigned to this bin (2):
- GWHGAORA010164
- GWHGAORA046769
